Polypeptide chain elongation in Microbispora cellulosiformans

Class: Protein biosynthesis. Proteins placed by automatic annotation (unreviewed entries).

Other members. Genes: efp (F5972_09700, A0A5J5K883)
